Organism: Rattus norvegicus (translated from human by orthology)

Regulation collected from pathway and interaction resources:
- Binding partners, no direction known: Hgh1 [HINT, IntAct; PMID 33961781]; Hsp90ab1 [HINT, IntAct; PMID 18320024]

Target: Ttc4
Identifier: A0A140UHY1